L-threonine degradation via oxydo-reductase pathway in Epilithonimonas lactis

Class: Amino-acid degradation. Proteins placed by automatic annotation (unreviewed entries).

Sub-pathway: glycine from L-threonine
Step 2 of 2: glycine C-acetyltransferase (EC 2.3.1.29). Genes: kbl (IO89_14380, A0A085BFX5)
  glycine + acetyl-CoA = (2S)-2-amino-3-oxobutanoate + CoA [RHEA:20736]
